Nucleotide metabolism > deoxynucleotides > catabolism > deoxyguanidine triphosphatase (VEN4)
Erigeron canadensis, MapMan bin assignment (PLAZA 5.0)

Identifier: 6.3.3.3
Parent bin: Nucleotide metabolism > deoxynucleotides > catabolism

Genes assigned to this bin (1):
- ECA233G4670
